Pathway: Alzheimer disease - Pipistrellus kuhlii (Kuhl's pipistrelle)
KEGG pathway pkl05010
Organism: Pipistrellus kuhlii (Kuhl's pipistrelle) (Eukaryotes > Animals > Mammals > Chiroptera)
The steps and any description are KEGG's general ones. This genome's genes are matched to them by orthology.
Class: Human Diseases > Neurodegenerative disease

Interactions and regulation (reference wiring, genes placed by orthology):
- APP binds NAE1 and APBB1.
- APP inhibits GAPDH/118730754 [GAPDH].
- MAPT inhibits NDUFV1 group (NDUFV1, NDUFV2, NDUFV3, NDUFA1, NDUFA2, NDUFA3, COXFA4, COXFA4L2, NDUFA5, NDUFA6, NDUFA7, NDUFA8, NDUFA9, NDUFA10, NDUFAB1, NDUFA11, NDUFA12, NDUFA13, NDUFB1, NDUFB2, NDUFB3, NDUFB4, NDUFB5, NDUFB6, NDUFB7, NDUFB8, NDUFB9, NDUFB10, NDUFB11, NDUFS1, NDUFS2, NDUFS3, NDUFS4, NDUFS5, NDUFS6, NDUFS7, NDUFS8, NDUFC1, NDUFC2, 118729080 [NDUFA1], 118705883 [NDUFA4], 118726913 [NDUFA12], 118706341 [NDUFB1], 118726295 [NDUFB3], 118711291 [NDUFB4], 118714081 [NDUFS5], 118721875 [NDUFC2]).
- Manganese(2+) inhibits SDHA group (SDHA, SDHB, SDHC, SDHD, 118717411 [SDHC], 118730436 [SDHD]).
- RTN3/RTN4 inhibits BACE1/BACE2.
- Hg inhibits MME.
- The complex of APOE + LPL activates LRP1.
- Amyloid beta protein 40/Amyloid beta protein 42 activates PPID.
- Amyloid beta protein 40/Amyloid beta protein 42 inhibits 118728843 [COX5A] group (118728843 [COX5A], 118731633 [COX6A], 118718563 [COX6B], 118720480 [COX6B], 118703449 [COX7C], 118730109 [COX7C], 118704195 [COX8], 118707294 [COX8]) and HSD17B10/118706130 [HSD17B10]/118706176 [HSD17B10].
- PPID activates VDAC1 group (VDAC1, VDAC2, VDAC3, SLC25A31, SLC25A5, SLC25A4, PPIF, 118714365 [SLC25A4S], 118714494 [SLC25A4S]).
- 118717745 [CYC]/118727795 [CYC] activates CASP9.
- CASP9 activates CASP3.
- APAF1 activates CASP9.
- Amyloid beta protein 40/Amyloid beta protein 42 activates FAS/TNFRSF1A, CHRM1 group (CHRM1, CHRM3, CHRM5, GRM5), AGER, GRIN1 group (GRIN1, GRIN2A, GRIN2B, GRIN2C, GRIN2D), CACNA1C group (CACNA1C, CACNA1D, CACNA1F, CACNA1S) and CHRNA7.
- Amyloid beta protein 40/Amyloid beta protein 42 indirectly activates DKK2/DKK1/DKK4.
- CHRM1 group activates GNAQ.
- GNAQ activates PLCB3 group (PLCB3, PLCB4, PLCB1, PLCB2).
- PLCB3 group activates D-myo-Inositol 1,4,5-trisphosphate.
- D-myo-Inositol 1,4,5-trisphosphate activates ITPR1/ITPR2/ITPR3.
- FAS/TNFRSF1A activates FADD.
- FADD activates CASP8.
- CASP8 activates BID and CASP3.
- DKK2/DKK1/DKK4 inhibits WNT1 group (WNT1, WNT2, WNT2B, WNT3A, WNT3, WNT4, WNT5A, WNT5B, WNT6, WNT7B, WNT7A, WNT8A, WNT8B, WNT9A, WNT9B, WNT10A, WNT10B, WNT11, WNT16).
- WNT1 group activates the complex of LRP5/LRP6 + FZD7 group (FZD7, FZD1, FZD2, FZD3, FZD4, FZD5, FZD8, FZD6, FZD9).
- The complex of LRP5/LRP6 + FZD7 group activates DVL3/DVL1.
- DVL3/DVL1 inhibits GSK3B.
- GSK3B activates MAPT by phosphorylation.
- GSK3B inhibits CTNNB1 by phosphorylation.
- MAPT inhibits TUBA1B group (TUBA1B, TUBA1A, TUBA8, TUBAL3, 118702746 [TUBA], 118709593 [TUBA], 118714290 [TUBA], 118725584 [TUBA], 118725585 [TUBA], 118728863 [TUBA]) and TUBB4B group (TUBB4B, TUBB6, TUBB1, TUBB3, TUBB, TUBB4A, 118723429 [TUBB], 118724463 [TUBB]).
- AGER activates NOX1/CYBB/NOX4 and HRAS/KRAS/NRAS.
- HRAS/KRAS/NRAS activates ARAF group (ARAF, BRAF, RAF1, 118731837 [RAF1]).
- ARAF group activates MAP2K1/MAP2K2 by phosphorylation.
- MAP2K1/MAP2K2 activates MAPK3/MAPK1 by phosphorylation.
- NOX1/CYBB/NOX4 activates Superoxide.
- Superoxide activates RELA/NFKB1.
- RELA/NFKB1 induces expression of NOS2, PTGS2, TNF, IL6, IL1A/IL1B and CSF1.
- Calcium cation activates PPP3CA group (PPP3CA, PPP3CB, PPP3CC, PPP3R2, PPP3R1), NOS1, CAPN1/CAPN2 and CALM3 group (CALM3, CALM1, CALM2, CALML4, CALML5, 118718374 [CALM], 118731877 [CALM]).
- Calcium cation indirectly activates MAPK3/MAPK1.
- MAPK3/MAPK1 activates CASP3.
- CALM3 group activates PPP3CA group.
- PPP3CA group activates BAD by dephosphorylation.
- PPP3CA group activates GSK3B.
- GSK3B activates ARAF group and MAP2K1/MAP2K2 by phosphorylation.
- NOS1 activates Nitric oxide.
- CAPN1/CAPN2 activates CDK5R1.
- PSEN1/PSEN2 activates RYR3 and ITPR1/ITPR2/ITPR3.
- PSEN1/PSEN2 inhibits EIF2AK3 and ERN1.
- PSEN1/PSEN2 indirectly inhibits ATF6.
- EIF2AK3 activates EIF2S1.
- EIF2S1 activates ATF4.
- ATF4 induces expression of DDIT3.
- ERN1 activates XBP1.
- ERN1 binds TRAF2.
- TRAF2 activates MAP3K5.
- MAP3K5 activates MAP2K7 by phosphorylation.
- MAP2K7 activates MAPK9/MAPK10/MAPK8 by phosphorylation.
- ATF6 induces expression of XBP1 and DDIT3.
- Amyloid beta protein 40/Amyloid beta protein 42 inhibits the complex of PSMA6 group (PSMA6, PSMA2, PSMA4, PSMA8, PSMA7, PSMA5, PSMA1, PSMA3, PSMB6, PSMB7, PSMB3, PSMB2, PSMB5, PSMB1, PSMB4, 118709182 [PSMA2], 118705432 [PSMA1], 118717298 [PSMB6]) + PSMC2 group (PSMC2, PSMC1, PSMC4, PSMC6, PSMC3, PSMC5, PSMD2, PSMD1, PSMD3, PSMD9, PSMD12, PSMD11, PSMD6, PSMD7, PSMD13, PSMD4, PSMD14, PSMD8, ADRM1, SEM1, 118729512 [PSMC6]).
- 118712750 [CASP12] activates CASP3.
- Zinc cation activates GSK3B.
- Amyloid beta protein 40/Amyloid beta protein 42 activates MAP3K5.
- Fe2+ activates CDK5.
- CDK5 activates GSK3B.
- CDK5 activates MAPT by phosphorylation.
- CDK5R1 activates MAPT by phosphorylation.
- CASP3 activates MAPT.
- CASP7 activates MAPT.
- PSEN1 activates GSK3B.
- GSK3B inhibits KIF5C group (KIF5C, KIF5B, KIF5A, KLC4, KLC3, KLC2, KLC1) by phosphorylation.
- [Protein]-N(epsilon)-(carboxymethyl)lysine/[Protein]-N(epsilon)-(carboxyethyl)lysine/[Protein]-pyrraline activates AGER.
- AMBRA1 activates BECN1/BECN2/118702047 [BECN] by phosphorylation.
- TNF activates TNFRSF1A.
- INS activates INSR.
- INSR activates IRS1/IRS2/IRS4 by phosphorylation.
- IRS1/IRS2/IRS4 activates PIK3CB group (PIK3CB, PIK3CA, PIK3CD, PIK3R1, PIK3R2, 118722550 [PIK3R1_2_3]).
- PIK3CB group activates Phosphatidylinositol-3,4,5-trisphosphate.
- Phosphatidylinositol-3,4,5-trisphosphate activates AKT2/AKT1/AKT3.
- EIF2AK2 inhibits IRS1/IRS2/IRS4 by phosphorylation.
- MAPK9/MAPK10/MAPK8 inhibits IRS1/IRS2/IRS4 by phosphorylation.
- CHUK/IKBKB/IKBKG inhibits IRS1/IRS2/IRS4 by phosphorylation.
- MTOR inhibits the complex of ULK1/ULK2 + ATG13 + RB1CC1 + ATG101/118712843 [ATG101] by phosphorylation.
- The complex of BECN1/BECN2/118702047 [BECN] + PIK3R4 + PIK3C3 + ATG14 + NRBF2 activates 1-Phosphatidyl-1D-myo-inositol 3-phosphate.
- 1-Phosphatidyl-1D-myo-inositol 3-phosphate activates WIPI2/WIPI1.
- ATG2B/ATG2A binds WIPI2/WIPI1.

Genes:
- GAPDH (118728688): glyceraldehyde-3-phosphate dehydrogenase [K00134; EC 1.2.1.12]
- 118730754: glyceraldehyde-3-phosphate dehydrogenase-like [K00134; EC 1.2.1.12]
- WNT2 (118711791): protein Wnt-2 [K00182]
- WNT2B (118727433): protein Wnt-2b [K00182]
- SDHA (118703013): succinate dehydrogenase [ubiquinone] flavoprotein subunit, mitochondrial isoform X1 [K00234; EC 1.3.5.1]
- SDHB (118723185): succinate dehydrogenase [ubiquinone] iron-sulfur subunit, mitochondrial [K00235; EC 1.3.5.1]
- SDHC (118716881): succinate dehydrogenase (ubiquinone) cytochrome b560 subunit [K00236]
- 118717411: succinate dehydrogenase (ubiquinone) cytochrome b560 subunit [K00236]
- SDHD (118713049): succinate dehydrogenase (ubiquinone) membrane anchor subunit [K00237]
- 118730436: succinate dehydrogenase (ubiquinone) membrane anchor subunit [K00237]
- WNT3A (118726174): protein Wnt-3a [K00312]
- WNT3 (118726655): proto-oncogene Wnt-3 [K00312]
- WNT4 (118723479): protein Wnt-4 isoform X1 [K00408]
- 118716045: cytochrome b-c1 complex subunit Rieske, mitochondrial [K00411; EC 7.1.1.8]
- 118710171: ubiquinol-cytochrome c reductase cytochrome c1 subunit [K00413]
- 118715700: cytochrome b-c1 complex subunit 1, mitochondrial [K00414]
- 118731569: cytochrome b-c1 complex subunit 2, mitochondrial [K00415]
- 118722556: ubiquinol-cytochrome c reductase subunit 6 [K00416]
- 118718132: ubiquinol-cytochrome c reductase subunit 7 [K00417]
- 118711005: ubiquinol-cytochrome c reductase subunit 8 [K00418]
- 118725562: ubiquinol-cytochrome c reductase subunit 9 [K00419]
- 118710900: cytochrome b-c1 complex subunit 10 [K00420]
- WNT5A (118715112): protein Wnt-5a isoform X1 [K00444]
- WNT5B (118729560): LOW QUALITY PROTEIN: protein Wnt-5b [K00444]
- WNT6 (118709830): protein Wnt-6 [K00445]
- WNT7B (118708801): protein Wnt-7b isoform X1 [K00572]
- WNT7A (118724017): protein Wnt-7a [K00572]
- WNT8A (118711700): protein Wnt-8a [K00714]
- WNT8B (118719414): protein Wnt-8b [K00714]
- PIK3C3 (118707790): phosphatidylinositol 3-kinase catalytic subunit type 3 isoform X1 [K00914; EC 2.7.1.137]
- PIK3CB (118715291): phosphatidylinositol 4,5-bisphosphate 3-kinase catalytic subunit beta isoform isoform X1 [K00922; EC 2.7.1.153]
- PIK3CA (118722506): phosphatidylinositol 4,5-bisphosphate 3-kinase catalytic subunit alpha isoform isoform X1 [K00922; EC 2.7.1.153]
- PIK3CD (118731984): phosphatidylinositol 4,5-bisphosphate 3-kinase catalytic subunit delta isoform isoform X1 [K00922; EC 2.7.1.153]
- LPL (118726095): lipoprotein lipase isoform X1 [K01059; EC 3.1.1.34]
- WNT9A (118725952): protein Wnt-9a [K01064]
- WNT9B (118726528): protein Wnt-9b [K01064]
- WNT10A (118709762): protein Wnt-10a isoform X1 [K01357]
- WNT10B (118730447): protein Wnt-10b [K01357]
- CAPN1 (118714933): calpain-1 catalytic subunit isoform X1 [K01367; EC 3.4.22.52]
- WNT11 (118713258): protein Wnt-11 [K01384]
- MME (118723619): neprilysin [K01389; EC 3.4.24.11]
- IDE (118719293): insulin-degrading enzyme isoform X1 [K01408; EC 3.4.24.56]
- WNT16 (118711976): protein Wnt-16 [K01558]
- APAF1 (118729137): apoptotic protease-activating factor 1 isoform X1 [K02084]
- APC (118703090): adenomatous polyposis coli protein isoform X1 [K02085]
- APC2 (118711738): adenomatous polyposis coli protein 2 isoform X1 [K02085]
- CDK5 (118704772): cyclin-dependent-like kinase 5 isoform X1 [K02090; EC 2.7.11.22]
- CTNNB1 (118715524): catenin beta-1 isoform X1 [K02105]
- ATP5PB (118727503): F-type H+-transporting ATPase subunit b [K02127]
- ATP5MC3 (118709959): F-type H+-transporting ATPase subunit c [K02128]
- 118715290: F-type H+-transporting ATPase subunit c [K02128]
- 118717269: F-type H+-transporting ATPase subunit c [K02128]
- 118722829: F-type H+-transporting ATPase subunit c [K02128]
- ATP5MC1 (118726537): F-type H+-transporting ATPase subunit c [K02128]
- ATP5MC2 (118728618): F-type H+-transporting ATPase subunit c [K02128]
- 118723918: ATP synthase-coupling factor 6, mitochondrial-like [K02131]
- ATP5F1A (118707586): F-type H+-transporting ATPase subunit alpha [K02132]
- ATP5F1B (118729831): ATP synthase subunit beta, mitochondrial [K02133; EC 7.1.2.2]
- ATP5F1D (118711792): F-type H+-transporting ATPase subunit delta [K02134]
- 118703699: F-type H+-transporting ATPase subunit epsilon [K02135]
- ATP5F1E (118708741): F-type H+-transporting ATPase subunit epsilon [K02135]
- ATP5F1C (118732277): F-type H+-transporting ATPase subunit gamma [K02136]
- ATP5PO (118716062): F-type H+-transporting ATPase subunit O [K02137]
- ATP5PD (118704446): F-type H+-transporting ATPase subunit d [K02138]
- AXIN1 (118731609): axin-1 isoform X1 [K02157]
- BAD (118707283): bcl2-associated agonist of cell death [K02158]
- DKK2 (118703061): dickkopf 1/2/4 [K02165]
- DKK1 (118719244): dickkopf 1/2/4 [K02165]
- DKK4 (118729709): dickkopf 1/2/4 [K02165]
- CALM3 (118706794): calmodulin-3 [K02183]
- CALM1 (118713873): calmodulin-1 isoform X1 [K02183]
- CALM2 (118717332): calmodulin-2 [K02183]
- 118718374: calmodulin-1-like [K02183]
- CALML4 (118719006): calmodulin-like protein 4 isoform X1 [K02183]
- 118731877: calmodulin-like protein 3 [K02183]
- CALML5 (118731882): calmodulin-like protein 5 [K02183]
- CASP3 (118729116): caspase-3 isoform X1 [K02187; EC 3.4.22.56]
- FZD2 (118726474): frizzled-2 [K02235]
- 118728843: cytochrome c oxidase subunit 5A, mitochondrial [K02264]
- 118731633: cytochrome c oxidase subunit 6A2, mitochondrial isoform X1 [K02266]
- 118718563: LOW QUALITY PROTEIN: cytochrome c oxidase subunit 6B1-like [K02267]
- 118720480: cytochrome c oxidase subunit 6B1 [K02267]
- 118703449: cytochrome c oxidase subunit 7C, mitochondrial [K02272]
- 118730109: cytochrome c oxidase subunit 7C, mitochondrial [K02272]
- 118704195: cytochrome c oxidase subunit 8C, mitochondrial [K02273]
- 118707294: cytochrome c oxidase subunit 8A, mitochondrial [K02273]
- FZD3 (118711082): frizzled-3 isoform X1 [K02329]
- DVL3 (118724342): segment polarity protein dishevelled homolog DVL-3 isoform X1 [K02353]
- DVL1 (118732013): segment polarity protein dishevelled homolog DVL-1 [K02353]
- FZD4 (118712753): frizzled-4 [K02354]
- FADD (118713371): FAS-associated death domain protein [K02373]
- FZD5 (118709920): frizzled-5 [K02375]
- FZD8 (118728313): frizzled-8 [K02375]
- FZD6 (118718151): frizzled-6 isoform X1 [K02376]
- FZD7 (118709964): frizzled-7 isoform X1 [K02432]
- FZD1 (118714316): frizzled-1 isoform X1 [K02432]
- NFKB1 (118703354): nuclear factor NF-kappa-B p105 subunit isoform X1 [K02580]
- PIK3R1 (118703803): phosphatidylinositol 3-kinase regulatory subunit alpha isoform X1 [K02649]
- 118722550: phosphatidylinositol 3-kinase regulatory subunit gamma [K02649]
- PIK3R2 (118725879): phosphatidylinositol 3-kinase regulatory subunit beta isoform X1 [K02649]
- 118705432: LOW QUALITY PROTEIN: proteasome subunit alpha type-1-like [K02725; EC 3.4.25.1]
- PSMA1 (118712659): proteasome subunit alpha type-1 isoform X1 [K02725; EC 3.4.25.1]
- 118709182: proteasome subunit alpha type-2-like [K02726; EC 3.4.25.1]
- PSMA2 (118714464): proteasome subunit alpha type-2 [K02726; EC 3.4.25.1]
- PSMA3 (118717388): proteasome subunit alpha type-3 isoform X1 [K02727; EC 3.4.25.1]
- PSMA4 (118706352): proteasome subunit alpha type-4 [K02728; EC 3.4.25.1]
- PSMA5 (118727429): proteasome subunit alpha type-5 isoform X1 [K02729; EC 3.4.25.1]
- PSMA6 (118726752): proteasome subunit alpha type-6 isoform X1 [K02730; EC 3.4.25.1]
- PSMA8 (118707924): proteasome subunit alpha-type 8 isoform X1 [K02731; EC 3.4.25.1]
- PSMA7 (118708639): proteasome subunit alpha type-7 isoform X1 [K02731; EC 3.4.25.1]
- PSMB1 (118712089): proteasome subunit beta type-1 [K02732; EC 3.4.25.1]
- PSMB2 (118724077): proteasome subunit beta type-2 isoform X1 [K02734; EC 3.4.25.1]
- PSMB3 (118702183): proteasome subunit beta type-3 [K02735; EC 3.4.25.1]
- PSMB4 (118727288): proteasome subunit beta type-4 [K02736; EC 3.4.25.1]
- PSMB5 (118725292): proteasome subunit beta type-5 [K02737; EC 3.4.25.1]
- 118717298: LOW QUALITY PROTEIN: proteasome subunit beta type-6-like [K02738; EC 3.4.25.1]
- PSMB6 (118727012): proteasome subunit beta type-6 [K02738; EC 3.4.25.1]
- PSMB7 (118704363): proteasome subunit beta type-7 isoform X1 [K02739; EC 3.4.25.1]
- HRAS (118717957): GTPase HRas [K02833]
- FZD9 (118702699): frizzled-9 [K02842]
- PSMD2 (118722595): 26S proteasome non-ATPase regulatory subunit 2 isoform X1 [K03028]
- PSMD4 (118727284): 26S proteasome non-ATPase regulatory subunit 4 isoform X1 [K03029]
- PSMD14 (118709078): 26S proteasome non-ATPase regulatory subunit 14 [K03030]
- PSMD8 (118702405): 26S proteasome non-ATPase regulatory subunit 8 [K03031]
- PSMD1 (118709389): 26S proteasome non-ATPase regulatory subunit 1 isoform X1 [K03032]
- PSMD3 (118702162): 26S proteasome non-ATPase regulatory subunit 3 [K03033]
- PSMD12 (118726511): 26S proteasome non-ATPase regulatory subunit 12 [K03035]
- PSMD11 (118728059): 26S proteasome non-ATPase regulatory subunit 11 isoform X1 [K03036]
- PSMD6 (118715048): 26S proteasome non-ATPase regulatory subunit 6 [K03037]
- PSMD7 (118720905): 26S proteasome non-ATPase regulatory subunit 7 isoform X1 [K03038]
- PSMD13 (118713656): 26S proteasome non-ATPase regulatory subunit 13 [K03039]
- PSMC2 (118714388): 26S proteasome regulatory subunit 7 [K03061]
- PSMC1 (118714173): 26S proteasome regulatory subunit 4 [K03062]
- PSMC4 (118702221): 26S proteasome regulatory subunit 6B [K03063]
- PSMC6 (118718118): 26S proteasome regulatory subunit 10B isoform X1 [K03064]
- 118729512: LOW QUALITY PROTEIN: 26S proteasome regulatory subunit 10B-like [K03064]
- PSMC3 (118713066): 26S proteasome regulatory subunit 6A [K03065]
- PSMC5 (118726623): 26S proteasome regulatory subunit 8 isoform X1 [K03066]
- LRP5 (118712500): low-density lipoprotein receptor-related protein 5 isoform X1 [K03068]
- LRP6 (118730116): low-density lipoprotein receptor-related protein 6 isoform X1 [K03068]
- FRAT1 (118719347): proto-oncogene FRAT1 [K03069]
- GSK3B (118724168): glycogen synthase kinase-3 beta isoform X1 [K03083; EC 2.7.11.26]
- FRAT2 (118719349): GSK-3-binding protein FRAT2 [K03096]
- CSNK2A1 (118708003): LOW QUALITY PROTEIN: casein kinase II subunit alpha [K03097; EC 2.7.11.1]
- CSNK2A2 (118720503): casein kinase II subunit alpha' isoform X1 [K03097; EC 2.7.11.1]
- CSNK2B (118705336): casein kinase II subunit beta [K03115]
- TNF (118716986): tumor necrosis factor [K03156]
- TNFRSF1A (118728672): tumor necrosis factor receptor superfamily member 1A [K03158]
- TRAF2 (118707045): TNF receptor-associated factor 2 [K03173; EC 2.3.2.27]
- WNT1 (118730320): proto-oncogene Wnt-1 [K03209]
- EIF2S1 (118716512): eukaryotic translation initiation factor 2 subunit 1 [K03237]
- CAPN2 (118727621): calpain-2 catalytic subunit [K03853; EC 3.4.22.53]
- NDUFS1 (118709083): NADH-ubiquinone oxidoreductase 75 kDa subunit, mitochondrial [K03934; EC 7.1.1.2]
- NDUFS2 (118716885): NADH dehydrogenase [ubiquinone] iron-sulfur protein 2, mitochondrial [K03935; EC 7.1.1.2]
- NDUFS3 (118712434): NADH dehydrogenase [ubiquinone] iron-sulfur protein 3, mitochondrial [K03936; EC 7.1.1.2]
- NDUFS4 (118703486): NADH dehydrogenase (ubiquinone) Fe-S protein 4 [K03937]
- 118714081: NADH dehydrogenase (ubiquinone) Fe-S protein 5 [K03938]
- NDUFS5 (118723961): NADH dehydrogenase (ubiquinone) Fe-S protein 5 [K03938]
- NDUFS6 (118703221): NADH dehydrogenase (ubiquinone) Fe-S protein 6 [K03939]
- NDUFS7 (118711788): NADH dehydrogenase [ubiquinone] iron-sulfur protein 7, mitochondrial [K03940; EC 7.1.1.2]
- NDUFS8 (118706857): NADH dehydrogenase [ubiquinone] iron-sulfur protein 8, mitochondrial [K03941; EC 7.1.1.2]
- NDUFV1 (118706949): NADH dehydrogenase [ubiquinone] flavoprotein 1, mitochondrial [K03942; EC 7.1.1.2]
- NDUFV2 (118707768): NADH dehydrogenase [ubiquinone] flavoprotein 2, mitochondrial [K03943; EC 7.1.1.2]
- NDUFV3 (118723898): NADH dehydrogenase (ubiquinone) flavoprotein 3 [K03944]
- NDUFA1 (118722188): NADH dehydrogenase (ubiquinone) 1 alpha subcomplex subunit 1 [K03945]
- 118729080: NADH dehydrogenase (ubiquinone) 1 alpha subcomplex subunit 1 [K03945]
- NDUFA2 (118711540): NADH dehydrogenase (ubiquinone) 1 alpha subcomplex subunit 2 [K03946]
- NDUFA3 (118721881): NADH dehydrogenase (ubiquinone) 1 alpha subcomplex subunit 3 [K03947]
- 118705883: NADH dehydrogenase (ubiquinone) 1 alpha subcomplex subunit 4 [K03948]
- COXFA4 (118714248): NADH dehydrogenase (ubiquinone) 1 alpha subcomplex subunit 4 [K03948]
- COXFA4L2 (118728916): NADH dehydrogenase (ubiquinone) 1 alpha subcomplex subunit 4 [K03948]
- NDUFA5 (118712232): NADH dehydrogenase (ubiquinone) 1 alpha subcomplex subunit 5 [K03949]
- NDUFA6 (118712080): NADH dehydrogenase (ubiquinone) 1 alpha subcomplex subunit 6 [K03950]
- NDUFA7 (118725921): NADH dehydrogenase (ubiquinone) 1 alpha subcomplex subunit 7 [K03951]
- NDUFA8 (118716126): NADH dehydrogenase (ubiquinone) 1 alpha subcomplex subunit 8 [K03952]
- NDUFA9 (118728826): NADH dehydrogenase (ubiquinone) 1 alpha subcomplex subunit 9 [K03953]
- NDUFA10 (118709207): NADH dehydrogenase (ubiquinone) 1 alpha subcomplex subunit 10 [K03954]
- NDUFAB1 (118731596): NADH dehydrogenase (ubiquinone) 1 alpha/beta subcomplex 1, acyl-carrier protein [K03955]
- NDUFA11 (118731422): NADH dehydrogenase (ubiquinone) 1 alpha subcomplex subunit 11 [K03956]
- NDUFB1 (118704211): NADH dehydrogenase (ubiquinone) 1 beta subcomplex subunit 1 [K03957]
- 118706341: NADH dehydrogenase (ubiquinone) 1 beta subcomplex subunit 1 [K03957]
- NDUFB2 (118713927): NADH dehydrogenase (ubiquinone) 1 beta subcomplex subunit 2 [K03958]
- NDUFB3 (118709138): NADH dehydrogenase (ubiquinone) 1 beta subcomplex subunit 3 [K03959]
- 118726295: NADH dehydrogenase (ubiquinone) 1 beta subcomplex subunit 3 [K03959]
- 118711291: NADH dehydrogenase (ubiquinone) 1 beta subcomplex subunit 4 [K03960]
- NDUFB4 (118724701): NADH dehydrogenase (ubiquinone) 1 beta subcomplex subunit 4 [K03960]
- NDUFB5 (118722917): NADH dehydrogenase (ubiquinone) 1 beta subcomplex subunit 5 [K03961]
- NDUFB6 (118716424): NADH dehydrogenase (ubiquinone) 1 beta subcomplex subunit 6 [K03962]
- NDUFB7 (118706497): NADH dehydrogenase (ubiquinone) 1 beta subcomplex subunit 7 [K03963]
- NDUFB8 (118719413): NADH dehydrogenase (ubiquinone) 1 beta subcomplex subunit 8 [K03964]
- NDUFB9 (118718409): NADH dehydrogenase (ubiquinone) 1 beta subcomplex subunit 9 [K03965]
- NDUFB10 (118703022): NADH dehydrogenase (ubiquinone) 1 beta subcomplex subunit 10 [K03966]
- NDUFC1 (118711616): NADH dehydrogenase (ubiquinone) 1 subunit C1 [K03967]
- NDUFC2 (118712788): NADH dehydrogenase (ubiquinone) 1 subunit C2 [K03968]
- 118721875: NADH dehydrogenase (ubiquinone) 1 subunit C2 [K03968]
- CHRM1 (118707233): muscarinic acetylcholine receptor M1 [K04129]
- CHRM3 (118727667): muscarinic acetylcholine receptor M3 [K04131]
- CHRM5 (118724064): muscarinic acetylcholine receptor M5 [K04133]
- PPP3CA (118703492): serine/threonine-protein phosphatase 2B catalytic subunit alpha isoform isoform X1 [K04348; EC 3.1.3.16]
- PPP3CB (118718862): serine/threonine-protein phosphatase 2B catalytic subunit beta isoform isoform X1 [K04348; EC 3.1.3.16]
- PPP3CC (118726178): serine/threonine-protein phosphatase 2B catalytic subunit gamma isoform isoform X1 [K04348; EC 3.1.3.16]
- BRAF (118713842): serine/threonine-protein kinase B-raf isoform X1 [K04365; EC 2.7.11.1]
- RAF1 (118715231): RAF proto-oncogene serine/threonine-protein kinase isoform X1 [K04366; EC 2.7.11.1]
- 118731837: LOW QUALITY PROTEIN: RAF proto-oncogene serine/threonine-protein kinase-like [K04366; EC 2.7.11.1]
- MAP2K1 (118719104): dual specificity mitogen-activated protein kinase kinase 1 isoform X1 [K04368; EC 2.7.12.2]
- MAP2K2 (118731359): dual specificity mitogen-activated protein kinase kinase 2 isoform X1 [K04369; EC 2.7.12.2]
- MAPK3 (118704886): mitogen-activated protein kinase 3 [K04371; EC 2.7.11.24]
- MAPK1 (118725266): mitogen-activated protein kinase 1 isoform X1 [K04371; EC 2.7.11.24]
- ATF4 (118728295): cyclic AMP-dependent transcription factor ATF-4 [K04374]
- MAPT (118726361): microtubule-associated protein tau isoform X1 [K04380]
- IL1A (118717645): interleukin-1 alpha [K04383]
- AXIN2 (118726414): LOW QUALITY PROTEIN: axin-2 [K04385]
- FAS (118719270): tumor necrosis factor receptor superfamily member 6 [K04390]
- CASP7 (118719495): caspase-7 isoform X1 [K04397; EC 3.4.22.60]
- CASP8 (118709494): caspase-8 [K04398; EC 3.4.22.61]
- CASP9 (118724633): caspase-9 [K04399; EC 3.4.22.62]
- MAP3K5 (118705482): mitogen-activated protein kinase kinase kinase 5 isoform X1 [K04426; EC 2.7.11.25]
- MAP2K7 (118725973): dual specificity mitogen-activated protein kinase kinase 7 isoform X1 [K04431; EC 2.7.12.2]
- MAPK9 (118725940): mitogen-activated protein kinase 9 isoform X1 [K04440; EC 2.7.11.24]
- MAPK10 (118728660): mitogen-activated protein kinase 10 isoform X1 [K04440; EC 2.7.11.24]
- MAPK8 (118732117): mitogen-activated protein kinase 8 isoform X1 [K04440; EC 2.7.11.24]
- DDIT3 (118730280): DNA damage-inducible transcript 3 protein [K04452]
- AKT2 (118702383): RAC-beta serine/threonine-protein kinase [K04456; EC 2.7.11.1]
- AKT1 (118714856): RAC-alpha serine/threonine-protein kinase isoform X1 [K04456; EC 2.7.11.1]
- AKT3 (118727672): RAC-gamma serine/threonine-protein kinase isoform X1 [K04456; EC 2.7.11.1]
- CHUK (118719404): inhibitor of nuclear factor kappa-B kinase subunit alpha isoform X1 [K04467; EC 2.7.11.10]
- PSEN1 (118715602): presenilin-1 isoform X1 [K04505; EC 3.4.23.-]
- IL1B (118717646): interleukin-1 beta isoform X1 [K04519]
- APP (118724175): amyloid-beta precursor protein isoform X1 [K04520]
- BACE1 (118712837): beta-secretase 1 [K04521; EC 3.4.23.46]
- PSEN2 (118727734): presenilin-2 isoform X1 [K04522; EC 3.4.23.-]
- APOE (118713909): apolipoprotein E [K04524]
- INS (118713982): insulin [K04526]
- INSR (118725880): insulin receptor isoform X1 [K04527; EC 2.7.10.1]
- SNCA (118704118): alpha-synuclein [K04528]
- APBB1 (118713586): amyloid beta A4 precursor protein-binding family B member 1 [K04529]
- NAE1 (118720395): NEDD8-activating enzyme E1 regulatory subunit [K04532]
- LRP1 (118728906): low-density lipoprotein receptor-related protein 1 (alpha-2-macroglobulin receptor) [K04550]
- GRM5 (118712915): metabotropic glutamate receptor 5 [K04604]
- GNAQ (118716462): guanine nucleotide-binding protein G(q) subunit alpha [K04634]
- BID (118728790): BH3-interacting domain death agonist isoform X1 [K04726]
- RELA (118706879): transcription factor p65 isoform X1 [K04735]
- 118712750: caspase-12-like isoform X1 [K04741; EC 3.4.22.-]
- CHRNA7 (118718747): nicotinic acetylcholine receptor alpha-7 [K04809]
- CACNA1C (118730029): voltage-dependent L-type calcium channel subunit alpha-1C [K04850]
- CACNA1D (118715119): voltage-dependent L-type calcium channel subunit alpha-1D isoform X1 [K04851]
- CACNA1F (118731815): voltage-dependent L-type calcium channel subunit alpha-1F [K04853]
- CACNA1S (118721896): voltage-dependent L-type calcium channel subunit alpha-1S [K04857]
- ITPR1 (118715601): inositol 1,4,5-trisphosphate receptor type 1 isoform X1 [K04958]
- ITPR2 (118730836): inositol 1,4,5-trisphosphate receptor type 2 isoform X1 [K04959]
- ITPR3 (118705642): inositol 1,4,5-trisphosphate receptor type 3 isoform X1 [K04960]
- RYR3 (118724085): ryanodine receptor 3 [K04963]
- GRIN1 (118707009): glutamate receptor ionotropic, NMDA 1 [K05208]
- GRIN2A (118703437): glutamate receptor ionotropic, NMDA 2A [K05209]
- GRIN2B (118729903): glutamate receptor ionotropic, NMDA 2B [K05210]
- GRIN2C (118704601): glutamate receptor ionotropic, NMDA 2C [K05211]
- GRIN2D (118715972): glutamate receptor ionotropic, NMDA 2D [K05212]
- IL6 (118714203): interleukin-6 [K05405]
- CSF1 (118727454): macrophage colony-stimulating factor 1 [K05453]
- ATP2A1 (118704862): sarcoplasmic/endoplasmic reticulum calcium ATPase 1 isoform X1 [K05853; EC 7.2.2.10]
- ATP2A2 (118725451): sarcoplasmic/endoplasmic reticulum calcium ATPase 2 isoform X1 [K05853; EC 7.2.2.10]
- ATP2A3 (118726874): sarcoplasmic/endoplasmic reticulum calcium ATPase 3 [K05853; EC 7.2.2.10]
- PLCB3 (118707269): 1-phosphatidylinositol 4,5-bisphosphate phosphodiesterase beta-3 isoform X1 [K05858; EC 3.1.4.11]
- PLCB4 (118707553): 1-phosphatidylinositol 4,5-bisphosphate phosphodiesterase beta-4 isoform X1 [K05858; EC 3.1.4.11]
- PLCB1 (118708478): 1-phosphatidylinositol 4,5-bisphosphate phosphodiesterase beta-1 isoform X1 [K05858; EC 3.1.4.11]
- PLCB2 (118723641): 1-phosphatidylinositol 4,5-bisphosphate phosphodiesterase beta-2 isoform X1 [K05858; EC 3.1.4.11]
- VDAC1 (118710789): voltage-dependent anion-selective channel protein 1 [K05862]
- SLC25A31 (118711361): ADP/ATP translocase 4 [K05863]
- 118714365: ADP/ATP translocase 3-like [K05863]
- 118714494: ADP/ATP translocase 2-like [K05863]
- SLC25A5 (118722102): ADP/ATP translocase 2 [K05863]
- SLC25A4 (118730509): ADP/ATP translocase 1 [K05863]
- PPID (118711128): peptidyl-prolyl cis-trans isomerase D isoform X1 [K05864; EC 5.2.1.8]
- ADAM17 (118715935): disintegrin and metalloproteinase domain-containing protein 17 isoform X1 [K06059; EC 3.4.24.86]
- PSENEN (118720666): presenilin enhancer 2 [K06170]
- NCSTN (118721575): nicastrin [K06171]
- APH1B (118719874): gamma-secretase subunit APH-1 [K06172]
- APH1A (118721188): gamma-secretase subunit APH-1 [K06172]
- PPP3R2 (118716246): calcineurin subunit B type 2 [K06268]
- PPP3R1 (118717456): calcineurin subunit B type 1 isoform X1 [K06268]
- ADRM1 (118708638): proteasomal ubiquitin receptor ADRM1 isoform X1 [K06691]
- PSMD9 (118725306): 26S proteasome regulatory subunit N4 [K06693]
- ADAM10 (118720561): disintegrin and metalloproteinase domain-containing protein 10 isoform X1 [K06704; EC 3.4.24.81]
- IRS2 (118730740): insulin receptor substrate 2 isoform X1 [K07187]
- MTOR (118732041): serine/threonine-protein kinase mTOR isoform X1 [K07203; EC 2.7.11.1]
- IKBKB (118728482): inhibitor of nuclear factor kappa-B kinase subunit beta isoform X1 [K07209; EC 2.7.11.10]
- IKBKG (118706407): NF-kappa-B essential modulator isoform X1 [K07210]
- 118702746: tubulin alpha-1C chain-like [K07374]
- 118709593: tubulin alpha-1D chain-like [K07374]
- 118714290: tubulin alpha-1C chain-like [K07374]
- 118725584: LOW QUALITY PROTEIN: tubulin alpha-3 chain-like [K07374]
- 118725585: tubulin alpha-3 chain-like [K07374]
- TUBA1B (118728759): tubulin alpha-1B chain [K07374]
- TUBA1A (118728760): tubulin alpha-1A chain [K07374]
- 118728863: tubulin alpha-1C chain [K07374]
- TUBA8 (118729376): tubulin alpha-4 chain isoform X1 [K07374]
- TUBAL3 (118731844): tubulin alpha chain-like 3 [K07374]
- TUBB4B (118707037): LOW QUALITY PROTEIN: tubulin beta-4B chain [K07375]
- TUBB6 (118707326): tubulin beta-6 chain isoform X1 [K07375]
- TUBB1 (118708731): tubulin beta-1 chain [K07375]
- TUBB3 (118710118): tubulin beta-3 chain [K07375]
- TUBB (118714072): tubulin beta chain [K07375]
- 118723429: tubulin beta-2B chain [K07375]
- 118724463: tubulin beta-2B chain isoform X1 [K07375]
- TUBB4A (118731426): tubulin beta-4A chain isoform X1 [K07375]
- BACE2 (118723392): beta-secretase 2 isoform X1 [K07747; EC 3.4.23.45]
- KRAS (118730853): GTPase KRas isoform X1 [K07827]
- NRAS (118727253): GTPase NRas [K07828]
- NOX1 (118720105): NADPH oxidase 1 [K08008]
- ULK2 (118726769): serine\/threonine-protein kinase ULK2 isoform X1 [K08269; EC 2.7.11.1]
- ATG13 (118712793): autophagy-related protein 13 isoform X1 [K08331]
- PIK3R4 (118715355): phosphoinositide 3-kinase regulatory subunit 4 isoform X1 [K08333; EC 2.7.11.1]
- 118702047: LOW QUALITY PROTEIN: beclin-2-like [K08334]
- BECN1 (118726431): beclin-1 isoform X1 [K08334]
- BECN2 (118727599): beclin-2 [K08334]
- 118706130: 3-hydroxyacyl-CoA dehydrogenase type-2-like [K08683; EC 1.1.1.35, 1.1.1.178]
- 118706176: 3-hydroxyacyl-CoA dehydrogenase type-2-like [K08683; EC 1.1.1.35, 1.1.1.178]
- HSD17B10 (118714042): 3-hydroxyacyl-CoA dehydrogenase type-2 [K08683; EC 1.1.1.35, 1.1.1.178]
- 118717745: cytochrome c-like [K08738]
- 118727795: cytochrome c [K08738]
- ARAF (118731760): serine/threonine-protein kinase A-Raf [K08845; EC 2.7.11.1]
- ERN1 (118726373): serine\/threonine-protein kinase\/endoribonuclease IRE1 isoform X1 [K08852; EC 2.7.11.1, 3.1.26.-]
- EIF2AK3 (118722681): eukaryotic translation initiation factor 2-alpha kinase 3 isoform X1 [K08860; EC 2.7.11.1]
- 118709320: casein kinase I-like [K08957; EC 2.7.11.1]
- CSNK1A1 (118711053): casein kinase I isoform X1 [K08957; EC 2.7.11.1]
- 118711309: casein kinase I-like [K08957; EC 2.7.11.1]
- 118713409: casein kinase I-like [K08957; EC 2.7.11.1]
- 118720183: casein kinase I-like [K08957; EC 2.7.11.1]
- 118721932: casein kinase I-like [K08957; EC 2.7.11.1]
- 118721960: casein kinase I-like [K08957; EC 2.7.11.1]
- CSNK1E (118728419): casein kinase I isoform X1 [K08960; EC 2.7.11.1]
- XBP1 (118725347): LOW QUALITY PROTEIN: X-box-binding protein 1 [K09027]
- ATF6 (118712025): cyclic AMP-dependent transcription factor ATF-6 alpha isoform X1 [K09054]
- PPIF (118719092): peptidyl-prolyl cis-trans isomerase F, mitochondrial isoform X1 [K09565; EC 5.2.1.8]
- KIF5C (118709288): kinesin heavy chain [K10396; EC 5.6.1.3]
- KIF5B (118727799): kinesin-1 heavy chain [K10396; EC 5.6.1.3]
- KIF5A (118730259): kinesin heavy chain [K10396; EC 5.6.1.3]
- KLC4 (118705242): kinesin light chain 4 [K10407]
- KLC3 (118706825): kinesin light chain 3 isoform X1 [K10407]
- KLC2 (118706876): kinesin light chain 2 isoform X1 [K10407]
- KLC1 (118715874): kinesin light chain 1 isoform X1 [K10407]
- SEM1 (118714268): 26S proteasome complex subunit SEM1 [K10881]
- NDUFB11 (118731792): NADH dehydrogenase (ubiquinone) 1 beta subcomplex subunit 11 [K11351]
- 118726913: NADH dehydrogenase (ubiquinone) 1 alpha subcomplex subunit 12 [K11352]
- NDUFA12 (118730661): NADH dehydrogenase (ubiquinone) 1 alpha subcomplex subunit 12 [K11352]
- NDUFA13 (118726099): NADH dehydrogenase (ubiquinone) 1 alpha subcomplex subunit 13 [K11353]
- CDK5R1 (118728060): cyclin-dependent kinase 5 activator 1 [K11716]
- PTGS2 (118721470): prostaglandin G/H synthase 2 [K11987; EC 1.14.99.1]
- NOS1 (118725282): nitric oxide synthase, brain isoform X1 [K13240; EC 1.14.13.39]
- NOS2 (118702516): nitric oxide synthase, inducible [K13241; EC 1.14.13.39]
- SLC39A1 (118721129): solute carrier family 39 (zinc transporter), member 1/2/3 [K14709]
- SLC39A2 (118724473): solute carrier family 39 (zinc transporter), member 1/2/3 [K14709]
- 118726202: solute carrier family 39 (zinc transporter), member 1/2/3 [K14709]
- SLC39A3 (118731319): solute carrier family 39 (zinc transporter), member 1/2/3 [K14709]
- SLC39A4 (118710143): solute carrier family 39 (zinc transporter), member 4 [K14710]
- SLC39A5 (118729803): solute carrier family 39 (zinc transporter), member 5 [K14711]
- SLC39A6 (118707377): solute carrier family 39 (zinc transporter), member 6 [K14712]
- SLC39A7 (118705660): solute carrier family 39 (zinc transporter), member 7 [K14713]
- SLC39A8 (118703480): solute carrier family 39 (zinc transporter), member 8 [K14714]
- SLC39A9 (118716199): solute carrier family 39 (zinc transporter), member 9 [K14715]
- SLC39A10 (118709366): solute carrier family 39 (zinc transporter), member 10 [K14716]
- SLC39A11 (118702053): solute carrier family 39 (zinc transporter), member 11 [K14717]
- SLC39A13 (118712854): solute carrier family 39 (zinc transporter), member 13 [K14719]
- SLC39A14 (118726180): solute carrier family 39 (zinc transporter), member 14 [K14720]
- VDAC2 (118719112): voltage-dependent anion-selective channel protein 2 isoform X1 [K15040]
- VDAC3 (118729422): voltage-dependent anion-selective channel protein 3 isoform X1 [K15041]
- IRS1 (118709201): insulin receptor substrate 1 [K16172]
- EIF2AK2 (118717741): interferon-induced, double-stranded RNA-activated protein kinase [K16195; EC 2.7.11.1]
- IRS4 (118731903): insulin receptor substrate 4 [K17446]
- RB1CC1 (118718388): RB1-inducible coiled-coil protein 1 isoform X1 [K17589]
- ATG14 (118717676): beclin 1-associated autophagy-related key regulator isoform X1 [K17889]
- ATG2B (118714090): autophagy-related protein 2 homolog B isoform X1 [K17906]
- ATG2A (118714958): autophagy-related protein 2 homolog A isoform X1 [K17906]
- WIPI2 (118710778): WD repeat domain phosphoinositide-interacting protein 2 isoform X1 [K17908]
- WIPI1 (118726518): WD repeat domain phosphoinositide-interacting protein 1 isoform X1 [K17908]
- AMBRA1 (118713108): activating molecule in BECN1-regulated autophagy protein 1 isoform X1 [K17985]
- AGER (118705124): receptor for advanced glycosylation end products [K19722]
- 118712843: autophagy-related protein 101 [K19730]
- ATG101 (118729910): autophagy-related protein 101 [K19730]
- RTN4 (118717365): reticulon-4 [K20720]
- RTN3 (118707194): reticulon-3 [K20723]
- MCU (118718872): calcium uniporter protein, mitochondrial isoform X1 [K20858]
- NRBF2 (118719205): nuclear receptor-binding factor 2 [K21246]
- ULK1 (118716850): serine\/threonine-protein kinase ULK1 isoform X1 [K21357; EC 2.7.11.1]
- SLC11A2 (118730148): natural resistance-associated macrophage protein 2 [K21398]
- CYBB (118702370): cytochrome b-245 heavy chain [K21421; EC 1.-.-.-]
- NOX4 (118713091): NADPH oxidase 4 [K21423; EC 1.6.3.-]
